thiosulfate disproportionation III (rhodanese)

Organism: Drosophila melanogaster
Source: FlyCyc (gene list; steps from MetaCyc) (computationally predicted pathway/genome database)

Reactions in order:
1. thiosulfate + hydrogen cyanide => 2 H+ + sulfite + thiocyanate (EC 2.8.1.1; THIOSULFATE-SULFURTRANSFERASE-RXN; location: periplasm (sensu Gram-negative Bacteria), cytosol)

Identifier: PWY-5350
Pathway class: Thiosulfate Disproportionation
Expected taxonomic range: Bacteria; Eukaryota
References: PMID 3480285, 2983992, 10788330, 18685272, 4552952, 10762072, 6430704, 10735872, 14086740, 5333153, 6357923, 3073057

Summary (from the reference record of this pathway):
General Background

The inorganic sulfur compound thiosulfate contains two sulfur atoms: a sulfone-sulfur (oxidation state +V), and a sulfane-sulfur (oxidation state -I). At low pH thiosulfate decomposes spontaneously to sulfite and elemental sulfur [PMID 4552952]. At neutral pH the compound is relatively stable, but several types of bacteria can catalyze its disproportionation in a process in which thiosulfate serves as both an electron donor and an electron acceptor.

Several types of enzymes have been described that are able to catalyze the disproportionation of thiosulfate. These enzymes have been differentiated based on the nature of the electron donor: some enzymes require thiols for this purpose, others utilize organic electron donors such as pyruvate, as well as molecular hydrogen in the presence of a hydrogenase, and some enzymes have only been active in vitro when coupled to cyanide. These three classes of enzymes are described in the pathways thiosulfate disproportionation I (thiol-dependent), thiosulfate disproportionation II (non thiol-dependent) and thiosulfate disproportionation III (rhodanese), respectively.

About This Pathway

Thiosulfate sulfurtransferase is more often referred to by the name rhodanese, from the German word for thiocyanate, "rhodanid". The enzyme catalyzes the transfer of a sulfur atom from suitable sulfur donors to nucleophilic sulfur acceptors. The original description of rhodanese, purified from bovine mitochondria, used thiosulfate and cyanide for this purpose. Rhodanese is a widespread enzyme, and has been detected in many major phyla, both prokaryotic and eukaryotic [PMID 6357923]. Despite its ubiquity, the physiological role of rhodanese has not yet been established unambiguously. It has been suggested that rhodanese is involved in detoxification of cyanide in both mammals [PMID 3073057, 10762072] and bacteria [PMID 18685272]. It has also been proposed that rhodanese, using the dithiol dihydrolipoate as the sulfur acceptor, may act as a sulfur insertase involved in the formation of prosthetic groups in iron-sulfur proteins, such as ferredoxin [PMID 6430704, 2983992].

Rhodanese performs the reaction by a double displacement formal mechanism. The crystal structure of rhodanese from Azotobacter vinelandii has been determined at 1.8 Å, and the study revealed that the active form of the enzyme is a persulfide, where a sulfur is attached to the active cysteine residue [PMID 10788330]. Unlike the enzyme thiosulfate—thiol sulfurtransferase, which catalyzes a similar reaction in which thiosulfate is disproportionated into sulfite and hydrogen sulfide, monothiols such as glutathione are poor substrates for rhodanese [PMID 14086740, 5333153, 10735872].

The distinction between thiosulfate reductase and rhodanese is not always straight forward. For example, Aird et al purified an enzyme from Acinetobacter calcoaceticus that could catalyze either reaction under different conditions [PMID 3480285].
